L-histidine degradation into L-glutamate in Haliaeetus albicilla

Class: Amino-acid degradation. Proteins placed by automatic annotation (unreviewed entries).

Sub-pathway: N-formimidoyl-L-glutamate from L-histidine
Step 1 of 3: histidine ammonia-lyase (EC 4.3.1.3). Genes: Hal (HALALB_R03253, A0A7K7N565)
  L-histidine = trans-urocanate + NH4(+) [RHEA:21232]
Step 3 of 3: imidazolonepropionase (EC 3.5.2.7). Genes: Amdhd1 (HALALB_R04914, A0A7K7N642)
  4-imidazolone-5-propanoate + H2O = N-formimidoyl-L-glutamate [RHEA:23660]

Not placed at a step:
Other members. Genes: Ftcd (HALALB_R12737, A0A7K7NU88)
